# Arginine biosynthesis - Ureaplasma diversum
KEGG pathway ude00220
Organism: Ureaplasma diversum (Prokaryotes > Bacteria > Mycoplasmatota > Ureaplasma)
Genes are placed on KEGG's reference pathway by orthology. The organism may not use every step.
Only part of this genome's gene assignments is listed here.
Class: Metabolism > Amino acid metabolism

Reactions
* Urea => Ammonia + HCO3-. Urea + 2 H2O <=> HCO3- + 2 Ammonia (R13420, EC 3.5.1.5). Catalysed by urease subunit alpha: ureC (JM47_01185).
